L-threonine biosynthesis in Xenorhabdus nematophila ATCC 19061

Class: Amino-acid biosynthesis. Proteins placed by automatic annotation (unreviewed entries).

Sub-pathway: L-threonine from L-aspartate
Step 1 of 5: aspartate kinase (EC 2.7.2.4). Genes: lysC (XNC1_3941, D3VBY0)
  L-aspartate + ATP = 4-phospho-L-aspartate + ADP [RHEA:23776]
Step 1 of 5: aspartate kinase (EC 2.7.2.4); homoserine dehydrogenase (EC 1.1.1.3). Genes: metL (XNC1_0228, D3VH31), thrA (XNC1_0692, D3VJK7)
  L-aspartate + ATP = 4-phospho-L-aspartate + ADP [RHEA:23776]
  L-homoserine + NAD(+) = L-aspartate 4-semialdehyde + NADH + H(+) [RHEA:15757]
  L-homoserine + NADP(+) = L-aspartate 4-semialdehyde + NADPH + H(+) [RHEA:15761]
Step 2 of 5: aspartate-semialdehyde dehydrogenase (EC 1.2.1.11). Genes: asd (XNC1_0007, D3VG10)
  L-aspartate 4-semialdehyde + phosphate + NADP(+) = 4-phospho-L-aspartate + NADPH + H(+) [RHEA:24284]
Step 4 of 5: homoserine kinase (EC 2.7.1.39). Genes: thrB (XNC1_0693, D3VJK8)
  L-homoserine + ATP = O-phospho-L-homoserine + ADP + H(+) [RHEA:13985]
Step 5 of 5: threonine synthase (EC 4.2.3.1). Genes: thrC (XNC1_0694, D3VJK9)
  O-phospho-L-homoserine + H2O = L-threonine + phosphate [RHEA:10840]
